Organism: Caenorhabditis elegans

Inferred computationally, by protein orthology, from the curated human pathway; names of forms and residue numbers follow that pathway's proteins.

Steps, following the curated links (steps without a link are placed after those that make their inputs):

Step 1. PARK2 autoubiquitinates
PolyUb + pdr-1 -> pdr-1 {ubiquitinylated lysine}
Compartment: cytosol
Catalysed by: pdr-1, ubiquitin protein ligase activity (EC 2.3.2.-)
Where:
  PolyUb = any of K6polyUb, K11polyUb, K48polyUb, K63polyUb, K27polyUb, K29polyUb, K33polyUb
References, PMID: 20940148
Followed by: step 2

Step 2. ATXN3 binds polyUb-PARK2
atx-3 + pdr-1 {ubiquitinylated lysine} -> ATXN3:polyUb-PARK2
Compartment: cytosol
Where:
  ATXN3:polyUb-PARK2 = complex of atx-3, pdr-1 {ubiquitinylated lysine}
References, PMID: 20940148
Followed by: step 3

Step 3. ATXN3 deubiquitinates polyUb-PARK2
H2O + ATXN3:polyUb-PARK2 -> PolyUb + ATXN3:PARK2
Compartment: cytosol
Catalysed by: ATXN3:polyUb-PARK2, cysteine-type deubiquitinase activity (active unit: atx-3) (EC 3.4.19.12)
Where:
  ATXN3:PARK2 = complex of atx-3, pdr-1
References, PMID: 18599482, 20940148, 17923634

Step 4. ATXN3 binds RAD23
rad-23(1-363) + atx-3 -> ATXN3:RAD23
Compartment: nucleoplasm
Where:
  ATXN3:RAD23 = complex of rad-23(1-363), atx-3
References, PMID: 24293103, 7874163, 10915768

Step 5. ATXN3 family cleave Ub chains
K63polyUb + H2O -> K63polyUb + K63-Ub
Compartment: cytosol
Catalysed by: ATXN3,ATXN3L,JOSD1,JOSD2, cysteine-type deubiquitinase activity (EC 3.4.19.12)
Where:
  K63-Ub = any of Ub-63-UBB(1-76) (F52C6.3), Ub-139-UBB(77-152) (F52C6.3), Ub-215-UBB(153-228) (F52C6.3), Homologues of Ub-63-UBC(1-76), Homologues of Ub-139-UBC(77-152), Homologues of Ub-215-UBC(153-228), Homologues of Ub-291-UBC(229-304), Homologues of Ub-367-UBC(305-380), Homologues of Ub-443-UBC(381-456), Homologues of Ub-519-UBC(457-532), Homologues of Ub-595-UBC(533-608), Homologues of Ub-671-UBC(609-684)
  Ub-63-UBB(1-76) (F52C6.3): with ubiquitinylated lysine at 63
  Ub-139-UBB(77-152) (F52C6.3): with ubiquitinylated lysine at 139
  Ub-215-UBB(153-228) (F52C6.3): with ubiquitinylated lysine at 215
  Homologues of Ub-63-UBC(1-76) = any of ubq-1 {ubiquitinylated lysine at 63}, ubq-2 {ubiquitinylated lysine at 63}
  Homologues of Ub-139-UBC(77-152) = any of ubq-1 {ubiquitinylated lysine at 139}, ubq-2 {ubiquitinylated lysine at 139}
  Homologues of Ub-215-UBC(153-228) = any of ubq-1 {ubiquitinylated lysine at 215}, ubq-2 {ubiquitinylated lysine at 215}
  Homologues of Ub-291-UBC(229-304) = any of ubq-1 {ubiquitinylated lysine at 291}, ubq-2 {ubiquitinylated lysine at 291}
  Homologues of Ub-367-UBC(305-380) = any of ubq-1 {ubiquitinylated lysine at 367}, ubq-2 {ubiquitinylated lysine at 367}
  Homologues of Ub-443-UBC(381-456) = any of ubq-1 {ubiquitinylated lysine at 443}, ubq-2 {ubiquitinylated lysine at 443}
  Homologues of Ub-519-UBC(457-532) = any of ubq-1 {ubiquitinylated lysine at 519}, ubq-2 {ubiquitinylated lysine at 519}
  Homologues of Ub-595-UBC(533-608) = any of ubq-1 {ubiquitinylated lysine at 595}, ubq-2 {ubiquitinylated lysine at 595}
  Homologues of Ub-671-UBC(609-684) = any of ubq-1 {ubiquitinylated lysine at 671}, ubq-2 {ubiquitinylated lysine at 671}
  ATXN3,ATXN3L,JOSD1,JOSD2 = any of atx-3, josd-1
References, PMID: 18599482, 17696782, 14559776, 20865150, 22970133, 23625928

Step 6. ATXN3 binds VCP
atx-3 + VCP hexamer -> ATXN3:VCP hexamer
Compartment: nucleoplasm
Where:
  VCP hexamer = complex of 6 VCP (cdc-48.2)
  ATXN3:VCP hexamer = complex of atx-3, VCP hexamer
References, PMID: 12944474, 22812527, 11598795, 11859409, 10915768, 16822850, 11483959, 12351637, 22970133

Genes (8): F52C6.3, atx-3, cdc-48.2, josd-1, pdr-1, rad-23, ubq-1, ubq-2

These steps make up the pathway: Josephin domain DUBs
Reactome R-CEL-5689877

Part of: Deubiquitination

References, PMID: 23845989, 21118805, 17696782